A KEGG organism pathway
Organism: Burkholderia mayonis (Prokaryotes > Bacteria > Betaproteobacteria > Burkholderia)
Derived from the reference map by orthology, which does not show that the pathway is active here.

Reaction sequence 1
Step 1: Benzoate => (1R,6S)-1,6-Dihydroxycyclohexa-2,4-diene-1-carboxylate. Benzoate + NADH + H+ + Oxygen <=> (1R,6S)-1,6-Dihydroxycyclohexa-2,4-diene-1-carboxylate + NAD+ (R05621, EC 1.14.12.10). Catalysed by benzoate/toluate 1,2-dioxygenase subunit alpha: WS70_27000; benzoate/toluate 1,2-dioxygenase subunit beta: WS70_27005; benzoate/toluate 1,2-dioxygenase reductase component: WS70_27010.
Step 2: (1R,6S)-1,6-Dihydroxycyclohexa-2,4-diene-1-carboxylate => Catechol. (1R,6S)-1,6-Dihydroxycyclohexa-2,4-diene-1-carboxylate + NAD+ <=> Catechol + NADH + CO2 + H+ (R00813, EC 1.3.1.25). Catalysed by dihydroxycyclohexadiene carboxylate dehydrogenase: benD (WS70_27015).
Step 3: New starting compound: Toluate => cis-1,2-Dihydroxy-4-methylcyclohexa-3,5-diene-1-carboxylate. Toluate + Oxygen + NADH + H+ <=> cis-1,2-Dihydroxy-4-methylcyclohexa-3,5-diene-1-carboxylate + NAD+ (R05290, EC 1.14.12.-). Catalysed by benzoate/toluate 1,2-dioxygenase subunit alpha: WS70_27000; benzoate/toluate 1,2-dioxygenase subunit beta: WS70_27005; benzoate/toluate 1,2-dioxygenase reductase component: WS70_27010.
Step 4: cis-1,2-Dihydroxy-4-methylcyclohexa-3,5-diene-1-carboxylate => 4-Methylcatechol. cis-1,2-Dihydroxy-4-methylcyclohexa-3,5-diene-1-carboxylate + NAD+ <=> 4-Methylcatechol + CO2 + NADH + H+ (R05292, EC 1.3.1.67). Catalysed by dihydroxycyclohexadiene carboxylate dehydrogenase: benD.
Step 5: New starting compound: o-Toluate => 1,2-Dihydroxy-6-methylcyclohexa-3,5-dienecarboxylate. o-Toluate + Oxygen + NADH + H+ <=> 1,2-Dihydroxy-6-methylcyclohexa-3,5-dienecarboxylate + NAD+ (R05428, EC 1.14.12.-). Catalysed by benzoate/toluate 1,2-dioxygenase subunit alpha: WS70_27000; benzoate/toluate 1,2-dioxygenase subunit beta: WS70_27005; benzoate/toluate 1,2-dioxygenase reductase component: WS70_27010.
Step 6: 1,2-Dihydroxy-6-methylcyclohexa-3,5-dienecarboxylate => 2,3-Dihydroxytoluene. 1,2-Dihydroxy-6-methylcyclohexa-3,5-dienecarboxylate + NAD+ <=> 2,3-Dihydroxytoluene + NADH + CO2 + H+ (R05314, EC 1.3.1.68). Catalysed by dihydroxycyclohexadiene carboxylate dehydrogenase: benD.
Step 7: New starting compound: m-Methylbenzoate => 1,6-Dihydroxy-5-methylcyclohexa-2,4-dienecarboxylate. m-Methylbenzoate + NADH + Oxygen + H+ <=> 1,6-Dihydroxy-5-methylcyclohexa-2,4-dienecarboxylate + NAD+ (R05665, EC 1.14.12.-). Catalysed by benzoate/toluate 1,2-dioxygenase subunit alpha: WS70_27000; benzoate/toluate 1,2-dioxygenase subunit beta: WS70_27005; benzoate/toluate 1,2-dioxygenase reductase component: WS70_27010.
Step 8: 1,6-Dihydroxy-5-methylcyclohexa-2,4-dienecarboxylate => 2,3-Dihydroxytoluene. 1,6-Dihydroxy-5-methylcyclohexa-2,4-dienecarboxylate + NAD+ <=> 2,3-Dihydroxytoluene + CO2 + NADH + H+ (R05309, EC 1.3.1.-). Catalysed by dihydroxycyclohexadiene carboxylate dehydrogenase: benD.

Further reactions
* p-Tolualdehyde => Toluate. p-Tolualdehyde + NADP+ + H2O <=> Toluate + NADPH + H+ (R05289, EC 1.2.1.28). Catalysed by benzaldehyde dehydrogenase (NAD): WS70_04205.
* 2-Methylbenzaldehyde => o-Toluate. 2-Methylbenzaldehyde + NADP+ + H2O <=> o-Toluate + NADPH + H+ (R05663, EC 1.2.1.28). Catalysed by benzaldehyde dehydrogenase (NAD): WS70_04205.
* 3-Methylbenzaldehyde => m-Methylbenzoate. 3-Methylbenzaldehyde + NADP+ + H2O <=> m-Methylbenzoate + NADPH + H+ (R05664, EC 1.2.1.28). Catalysed by benzaldehyde dehydrogenase (NAD): WS70_04205.
* 4-Hydroxy-2-oxopentanoate => Pyruvate + Acetaldehyde. Acetaldehyde + Pyruvate <=> 4-Hydroxy-2-oxopentanoate (R00750, EC 4.1.3.39). Catalysed by 4-hydroxy 2-oxovalerate aldolase: WS70_26430.
* Acetaldehyde <=> Acetyl-CoA. Acetaldehyde + CoA + NAD+ <=> Acetyl-CoA + NADH + H+ (R00228, EC 1.2.1.10). Catalysed by acetaldehyde dehydrogenase: WS70_26435.
* 2-Hydroxy-5-methyl-cis,cis-muconate <=> 2-Oxo-5-methyl-cis-muconate (R05389, EC 5.3.2.6). Catalysed by 4-oxalocrotonate tautomerase: WS70_26380.
* Toluate => cis-1,2-Dihydroxy-4-methylcyclohexa-3,5-diene-1-carboxylate. Toluate + Oxygen + NADPH + H+ <=> cis-1,2-Dihydroxy-4-methylcyclohexa-3,5-diene-1-carboxylate + NADP+ (R05291, EC 1.14.12.-). Catalysed by benzoate/toluate 1,2-dioxygenase subunit alpha: WS70_27000; benzoate/toluate 1,2-dioxygenase subunit beta: WS70_27005; benzoate/toluate 1,2-dioxygenase reductase component: WS70_27010.
* cis-1,2-Dihydroxy-4-methylcyclohexa-3,5-diene-1-carboxylate => 4-Methylcatechol. cis-1,2-Dihydroxy-4-methylcyclohexa-3,5-diene-1-carboxylate + NADP+ <=> 4-Methylcatechol + CO2 + NADPH + H+ (R05293, EC 1.3.1.67). Catalysed by dihydroxycyclohexadiene carboxylate dehydrogenase: benD.

This pathway is Xylene degradation - Burkholderia mayonis.
KEGG pathway buu00622
Class: Metabolism > Xenobiotics biodegradation and metabolism

Modules complete in this genome
* Benzoate degradation, benzoate => catechol / methylbenzoate => methylcatechol (M00551)
